Fatty acid biosynthesis in Acidovorax kalamii

Class: Lipid metabolism. Proteins placed by automatic annotation (unreviewed entries).

Member: enoyl-[acyl-carrier-protein] reductase (NADH) (EC 1.3.1.9). Genes: CBY09_17075 (A0A235EJC4)
  a 2,3-saturated acyl-[ACP] + NAD(+) = a (2E)-enoyl-[ACP] + NADH + H(+) [RHEA:10240]
Member: beta-ketoacyl-[acyl-carrier-protein] synthase III (EC 2.3.1.180). Genes: fabH (CBY09_00890, A0A235ESV4)
  malonyl-[ACP] + acetyl-CoA + H(+) = 3-oxobutanoyl-[ACP] + CO2 + CoA [RHEA:12080]
Member: 3-hydroxyacyl-[acyl-carrier-protein] dehydratase (EC 4.2.1.59). Genes: fabA (CBY09_09700, A0A235EMR5)
  a (3R)-hydroxyacyl-[ACP] = a (2E)-enoyl-[ACP] + H2O [RHEA:13097]
Member: 3-oxoacyl-[acyl-carrier-protein] reductase (EC 1.1.1.100). Genes: fabG (CBY09_00900, A0A235ETI7)
  a (3R)-hydroxyacyl-[ACP] + NADP(+) = a 3-oxoacyl-[ACP] + NADPH + H(+) [RHEA:17397]
Member: beta-ketoacyl-[acyl-carrier-protein] synthase I (EC 2.3.1.41); beta-ketoacyl-[acyl-carrier-protein] synthase II (EC 2.3.1.179). Genes: fabF (CBY09_21630, A0A235EH92), fabF (CBY09_00910, A0A235EUK0)
  a fatty acyl-[ACP] + malonyl-[ACP] + H(+) = a 3-oxoacyl-[ACP] + holo-[ACP] + CO2 [RHEA:22836]
  (9Z)-hexadecenoyl-[ACP] + malonyl-[ACP] + H(+) = 3-oxo-(11Z)-octadecenoyl-[ACP] + holo-[ACP] + CO2 [RHEA:55040]
Other members. Genes: accB (CBY09_20830, A0A235EHD4), acpP (CBY09_00905, A0A235ESU9)
